Flp/Tad pili in Acidiferrobacter SPIII 3

Genome GCF_003184265.1 (Gammaproteobacteria); 1 of 12 orthologous groups present.

- TadD, Flp/Tad pilus assembly pilotin TadD, contains TPR repeats (COG5010): C4901_RS02400 (WP_168185502.1, 573 aa)
Not found in this genome: CpaA (COG4960), CpaB (COG3745), CpaC (COG4964), CpaE (COG4963), CpaF (COG4962), Flp (COG3847), RcpB (COG6008), TadB (COG4965), TadC (COG2064), TadE (COG4961), TadF (COG6007)
